Organism: Homo sapiens
Evidence: text mining, prediction, high-throughput screens or automatic expansion of pathway diagrams; not curated as such by hand

Text-mined or predicted regulation:
1. Transcription factors without a cited paper, each regulates transcription of [this gene product]: CEBPA, E2F1, ETS1, FOS, HNF4A, PRDM14 [PAZAR, DoRothEA confidence D]; HOXA9 [ReMap, DoRothEA confidence D]; RFX5 [ARACNe-GTEx, ENCODE-proximal, HOCOMOCO, ReMap, DoRothEA confidence B]

Target: BTN3A2
Identifier: P78410
Protein name: Butyrophilin subfamily 3 member A2